DUMP biosynthesis in Tsuneonella aeria

Class: Pyrimidine metabolism. Proteins placed by automatic annotation (unreviewed entries).

Sub-pathway: dUMP from dCTP (dUTP route)
Step 1 of 2: dCTP deaminase (EC 3.5.4.13). Genes: dcd (GRI40_08480, A0A6I4TGT9)
  dCTP + H2O + H(+) = dUTP + NH4(+) [RHEA:22680]
Step 2 of 2: dUTP diphosphatase (EC 3.6.1.23). Genes: dut (GRI40_07510, A0A6I4TG56)
  dUTP + H2O = dUMP + diphosphate + H(+) [RHEA:10248]
